A KEGG organism pathway
Organism: Pasteurella multocida ATCC 43137 (Prokaryotes > Bacteria > other Gammaproteobacteria > Pasteurella)
Genes are placed on KEGG's reference pathway by orthology. The organism may not use every step.

[Reactions]
  Hydrogen selenide => Selenophosphoric acid. ATP + Hydrogen selenide + H2O <=> AMP + Selenophosphoric acid + Orthophosphate (R03595, EC 2.7.9.3). Catalysed by selenide, water dikinase: selD (DR93_1626).
  L-Seryl-tRNA(Sec) + Selenophosphoric acid => L-Selenocysteinyl-tRNA(Sec). L-Seryl-tRNA(Sec) + Selenophosphoric acid <=> L-Selenocysteinyl-tRNA(Sec) + Orthophosphate (R08219, EC 2.9.1.1). Catalysed by L-seryl-tRNA(Ser) seleniumtransferase: selA (DR93_172).
  L-Selenocysteine => L-Selenocystathionine. O-Phosphorylhomoserine + L-Selenocysteine <=> L-Selenocystathionine + Orthophosphate (R04944, EC 2.5.1.48). Catalysed by cystathionine gamma-synthase: metB (DR93_977).
  L-Selenocystathionine => Selenohomocysteine. L-Selenocystathionine + H2O <=> Selenohomocysteine + Ammonia + Pyruvate (R04941, EC 4.4.1.13). Catalysed by cysteine-S-conjugate beta-lyase: metC (DR93_1634); cysteine-S-conjugate beta-lyase: DR93_216.
  Selenohomocysteine => L-Selenomethionine. Selenohomocysteine + 5-Methyltetrahydropteroyltri-L-glutamate <=> L-Selenomethionine + Tetrahydropteroyltri-L-glutamate (R09365, EC 2.1.1.14). Catalysed by 5-methyltetrahydropteroyltriglutamate--homocysteine methyltransferase: metE (DR93_1193).
  L-Selenomethionine => Selenomethionyl-tRNA(Met). ATP + L-Selenomethionine + tRNA(Met) <=> AMP + Diphosphate + Selenomethionyl-tRNA(Met) (R04773, EC 6.1.1.10). Catalysed by methionyl-tRNA synthetase: metG (DR93_1079).
  L-Selenocysteine => L-Selenocystathionine. O-Succinyl-L-homoserine + L-Selenocysteine <=> L-Selenocystathionine + Succinate (R04946, EC 2.5.1.48). Catalysed by cystathionine gamma-synthase: metB.
  Selenite => Hydrogen selenide. Hydrogen selenide + 3 NADP+ + 3 H2O <=> Selenite + 3 NADPH + 5 H+ (R03596, EC 1.8.1.9). Catalysed by thioredoxin reductase (NADPH): trxB (DR93_1352).
  Methylselenic acid => Methaneselenol. 2 NADPH + 2 H+ + Methylselenic acid <=> 2 NADP+ + 2 H2O + Methaneselenol (R09372, EC 1.8.1.9). Catalysed by thioredoxin reductase (NADPH): trxB.

[Compounds on the reference map, across all species]
Protein; L-Alanine; Hydrogen selenide; Dimethyl selenide; Selenophosphoric acid; L-Selenomethionine; Selenomethionyl-tRNA(Met); Selenite; Adenylyl selenate; L-Selenocysteine; Se-Methyl-L-selenocysteine; Se-Methylselenomethionine; gamma-Glutamyl-Se-methylselenocysteine; Selenate; Selenohomocysteine; L-Selenocystathionine; Methaneselenol; L-Seryl-tRNA(Sec); L-Selenocysteinyl-tRNA(Sec); O-Phosphoseryl-tRNA(Sec); Selenodiglutathione; Glutathioselenol; Trimethylselenonium; 1-Methylseleno-N-acetyl-D-galactosamine; Methylselenic acid; Methylselenopyruvate; Methylselenocysteine Se-oxide

This pathway is Selenocompound metabolism - Pasteurella multocida ATCC 43137.
KEGG pathway pmul00450
Class: Metabolism > Metabolism of other amino acids
